Organism: Porphyromonas levii. Proteins placed by automatic annotation (unreviewed entries).

Sub-pathway: protoheme from protoporphyrin-IX
Step 1 of 1: protoporphyrin ferrochelatase (EC 4.98.1.1); coproporphyrin ferrochelatase (EC 4.99.1.9). Genes: hemH (E4P47_00990, A0A4Y8WS19)
  heme b + 2 H(+) = protoporphyrin IX + Fe(2+) [RHEA:22584]
  Fe-coproporphyrin III + 2 H(+) = coproporphyrin III + Fe(2+) [RHEA:49572]

Not placed at a step:
Member: coproporphyrinogen III oxidase (coproporphyrin-forming) (EC 1.3.3.15). Genes: hemG (E4P47_03915, A0A4Y8WRQ7)
  coproporphyrinogen III + 3 O2 = coproporphyrin III + 3 H2O2 [RHEA:43436]

Pathway: protoheme biosynthesis (porphyrin-containing compound metabolism) in Porphyromonas levii.
